Lelliottia_amnigena_S47_bc47__testmultiplegenomes_RAST_fbamodel_SEED_model (TheMEMOLab/SalmonMicrobialGenomeAtlas_SMGA): genome-scale metabolic model of Lelliottia amnigena
File Lelliottia_amnigena_S47_bc47__testmultiplegenomes.RAST.fbamodel.sbml in the GitHub repository TheMEMOLab/SalmonMicrobialGenomeAtlas_SMGA.

The model has 1651 reactions, 1552 metabolites and 1485 genes. Metabolites by compartment: cytosol_0 1240, extracellular_0 312.
The model file names no subsystems; reactions are grouped by the subsystem or pathway that their identifiers have in BiGG, VMH, KEGG or MetaCyc, so a group may be only a fragment of its pathway.

Subsystems (reactions, genes):
- Reactions with no subsystem: 395, 346
- Transport: 205, 412
- Exchange and demand reactions: 159, 0
- Purine metabolism: 81, 74
- Pyrimidine metabolism: 75, 50
- Fatty acid biosynthesis: 35, 17
- Cysteine and methionine metabolism: 30, 41
- Glycine, serine and threonine metabolism: 28, 42
- Arginine and proline metabolism: 28, 46
- Porphyrin and chlorophyll metabolism: 22, 15
- Phenylalanine, tyrosine and tryptophan biosynthesis: 21, 24
- Glycolysis / Gluconeogenesis: 20, 53
- Pentose phosphate pathway: 20, 23
- Pentose and glucuronate interconversions: 19, 21
- Alanine, aspartate and glutamate metabolism: 19, 48
- Amino sugar and nucleotide sugar metabolism: 19, 22
- Lipopolysaccharide biosynthesis: 19, 19
- Galactose metabolism: 18, 20
- Nicotinate and nicotinamide metabolism: 18, 26
- Ubiquinone and other terpenoid-quinone biosynthesis: 17, 35
- Folate biosynthesis: 15, 15
- Fatty acid elongation: 14, 9
- Starch and sucrose metabolism: 14, 19
- Pyruvate metabolism: 13, 21
- Fructose and mannose metabolism: 13, 11
- Vitamin B6 metabolism: 13, 17
- Pantothenate and CoA biosynthesis: 13, 12
- Histidine metabolism: 13, 15
- Lysine biosynthesis: 12, 11
- Citrate cycle (TCA cycle): 11, 14
- Valine, leucine and isoleucine biosynthesis: 11, 19
- Terpenoid backbone biosynthesis: 11, 10
- Riboflavin metabolism: 10, 8
- Glyoxylate and dicarboxylate metabolism: 10, 26
- Fatty Acid Degradation: 9, 9
- Thiamine metabolism: 9, 8
- Propanoate metabolism: 8, 16
- Glutathione metabolism: 8, 15
- One carbon pool by folate: 8, 7
- biotin biosynthesis I: 8, 8
- Methane metabolism: 7, 11
- Biotin metabolism: 7, 7
- Peptidoglycan biosynthesis: 7, 5
- superpathway of chorismate metabolism: 7, 10
- Valine, leucine and isoleucine degradation: 7, 8
- Nitrogen metabolism: 6, 9
- Phenylalanine metabolism: 6, 29
- Streptomycin biosynthesis: 6, 8
- molybdenum cofactor biosynthesis: 6, 7
- Glycerophospholipid metabolism: 5, 6
- Ascorbate and aldarate metabolism: 5, 3
- Glycerolipid metabolism: 4, 9
- Sulfur metabolism: 4, 8
- enterobacterial common antigen biosynthesis: 4, 4
- Carbon fixation in photosynthetic organisms: 3, 6
- Butanoate metabolism: 3, 5
- Lysine degradation: 3, 3
- D-Glutamine and D-glutamate metabolism: 3, 5
- glycerol-3-phosphate to cytochrome bo oxidase electron transfer: 2, 4
- Taurine and hypotaurine metabolism: 2, 4
- Carbon fixation pathways in prokaryotes: 2, 5
- aerobic respiration I (cytochrome c): 2, 12
- Biosynthesis of siderophore group nonribosomal peptides: 2, 3
- Lipid A-core biosynthesis (E. coli K-12): 2, 3
- 2-deoxy-D-glucose 6-phosphate degradation: 2, 3
- Inositol phosphate metabolism: 2, 1
- Aminobenzoate degradation: 2, 5
- Lipoic acid metabolism: 2, 1
- adenosylcobalamin biosynthesis II (aerobic): 2, 1
- D-Alanine metabolism: 2, 7
- Tryptophan metabolism: 2, 3
- beta-Alanine metabolism: 2, 2
- long-chain fatty acid activation: 2, 2
- thiazole biosynthesis II (aerobic bacteria): 2, 2
- bis(guanylyl molybdenum cofactor) biosynthesis: 2, 1
- Phosphonate and phosphinate metabolism: 2, 5
- (aminomethyl)phosphonate degradation: 1, 2
- mixed acid fermentation: 1, 7
- glycerol degradation I: 1, 2
- superoxide radicals degradation: 1, 3
- TCA cycle VII (acetate-producers): 1, 1
- ATP biosynthesis: 1, 9
- superpathway of methylglyoxal degradation: 1, 2
- pyruvate to cytochrome bo oxidase electron transfer: 1, 1
- sedoheptulose bisphosphate bypass: 1, 1
- pentose phosphate pathway (oxidative branch) I: 1, 1
- methanogenesis from H2 and CO2: 1, 1
- S-adenosyl-L-methionine cycle I: 1, 1
- superpathway of (Kdo)2-lipid A biosynthesis: 1, 2
- spermine and spermidine degradation I: 1, 1
- sporopollenin precursors biosynthesis: 1, 1
- Cyanoamino acid metabolism: 1, 2
- ketogluconate metabolism: 1, 1
- L-lysine biosynthesis I: 1, 1
- superpathway of phospholipid biosynthesis I (bacteria): 1, 3
- glucose and glucose-1-phosphate degradation: 1, 2
- Butirosin and neomycin biosynthesis: 1, 1
- rubber biosynthesis: 1, 1
- glycerol degradation V: 1, 1
- formaldehyde oxidation II (glutathione-dependent): 1, 1
- heterolactic fermentation: 1, 1
- Tyrosine metabolism: 1, 1
- Biosynthesis of unsaturated fatty acids: 1, 1
- ophiobolin F biosynthesis: 1, 1
- Selenocompound metabolism: 1, 1
- L-methionine salvage from L-homocysteine: 1, 1
- Styrene degradation: 1, 3
- trehalose biosynthesis I: 1, 1
- superpathway of histidine, purine, and pyrimidine biosynthesis: 1, 1
- 9-decynoate biosynthesis: 1, 4
- muropeptide degradation: 1, 2
- pyruvate fermentation to ethanol II: 1, 2
- superpathway of purine nucleotides de novo biosynthesis II: 1, 1
- aminopropanol phosphate biosynthesis II: 1, 1
- superpathway of fucose and rhamnose degradation: 1, 1
- thiamine diphosphate biosynthesis I (E. coli): 1, 1
- L-lysine degradation VII: 1, 0
- prenylated FMNH2 biosynthesis: 1, 1
- biotin biosynthesis II: 1, 1
- thiazole biosynthesis I (facultative anaerobic bacteria): 1, 2
- guanylyl molybdenum cofactor biosynthesis: 1, 1
- pyruvate fermentation to acetate and lactate I: 1, 4
- arsenic detoxification (yeast): 1, 1
- methylerythritol phosphate pathway I: 1, 1
- lipoate biosynthesis and incorporation III (Bacillus): 1, 2
- glycogen degradation I: 1, 3
- iron reduction and absorption: 1, 0

Biomass reaction GramNegativeBiomass auto biomass: 0.00280616 2-Demethylmenaquinone 8 + 0.00280616 Zn2+ + 40.1102 ATP + 0.0250106 Peptidoglycan polymer (n subunits) + 0.200831 L-Asparagine + 0.00280616 Mn2+ + 0.246697 L-Arginine + 0.211073 L-Threonine + 0.0841036 CTP + 0.0311453 phosphatidylethanolamine dioctadecanoyl + 0.00280616 Pyridoxal phosphate + 0.0908319 UTP + 0.00280616 Cl- + 0.0151231 dATP + 0.0761465 L-Cysteine + 0.200831 L-Aspartate + 0.00280616 Spermidine + 0.00280616 Heme + 0.0250106 Bactoprenyl diphosphate + 0.00280616 S-Adenosyl-L-methionine + 0.00280616 K+ + 0.352233 L-Valine + 0.00280616 Ca2+ + 0.179456 L-Serine + 0.00280616 CoA + 0.0250106 core oligosaccharide lipid A + 0.0472019 L-Tryptophan + 0.00280616 TPP + 0.154519 L-Phenylalanine + 0.00280616 NADP + 0.00280616 fe3 + 0.00280616 Menaquinone 8 + 0.0311453 Stearoylcardiolipin (B. subtilis) + 0.219088 L-Glutamine + 0.127801 L-Methionine + 0.0792636 L-Histidine + 0.00280616 Fe2+ + 0.00280616 Siroheme + 0.241799 L-Isoleucine + 0.375389 L-Leucine + 0.00280616 FAD + 0.00280616 GSH + 0.00280616 Cu2+ + 0.00280616 BIOT + RNA transcription + 0.00280616 5-Methyltetrahydrofolate + 0.00280616 Co2+ + 0.427934 L-Alanine + 0.00280616 10-Formyltetrahydrofolate + 0.0311453 Phosphatidylglycerol dioctadecanoyl + 0.00280616 UDP-N-acetylglucosamine + 0.135407 GTP + 0.00280616 FMN + 0.184355 L-Proline + 35.5403 H2O + Protein biosynthesis + 0.00280616 ACP + 0.0169173 dCTP + 0.00280616 Ubiquinone-8 + 0.00280616 Tetrahydrofolate + 0.285438 L-Lysine + 0.00280616 Mg + 0.00280616 Sulfate + 0.00280616 Calomide + 0.0169173 dGTP + 0.0151231 TTP + 0.00280616 Putrescine + 0.50987 Glycine + 0.00280616 Riboflavin + 0.00280616 NAD + DNA replication + 0.120677 L-Tyrosine + 0.219088 L-Glutamate => 0.00280616 Dimethylbenzimidazole + 0.00280616 apo-ACP + 0.484599 PPi + 0.00280616 Cobinamide + 40 H+ + 40 ADP + 39.9972 Phosphate + 0.0250106 Peptidoglycan polymer (n-1 subunits) + Biomass